Pathway: Carotenoid biosynthesis - Microbacterium paraoxydans
KEGG pathway mpao00906
Organism: Microbacterium paraoxydans (Prokaryotes > Bacteria > Actinomycetota > Microbacterium)
Genes are placed on KEGG's reference pathway by orthology. The organism may not use every step.
Class: Metabolism > Metabolism of terpenoids and polyketides

Reactions:
  Geranylgeranyl diphosphate => Prephytoene diphosphate. 2 Geranylgeranyl diphosphate <=> Diphosphate + Prephytoene diphosphate (R02065, EC 2.5.1.32). Catalysed by 15-cis-phytoene synthase: IZR02_12080.
  Prephytoene diphosphate => 15-cis-Phytoene. Prephytoene diphosphate <=> Diphosphate + 15-cis-Phytoene (R04218, EC 2.5.1.32). Catalysed by 15-cis-phytoene synthase: IZR02_12080.
  Prephytoene diphosphate => 15-cis-Phytoene. Prephytoene diphosphate <=> all-trans-Phytoene + Diphosphate (R07270, EC 2.5.1.32). Catalysed by 15-cis-phytoene synthase: IZR02_12080.
